# Nutrient uptake > nitrogen assimilation > nitrate assimilation > nitrite reductase

Organism: Coffea canephora
Source: MapMan bin assignment (PLAZA 5.0)

Genes assigned to this bin (1):
- Cc02_g28520

Identifier: 25.1.3.2
Parent bin: Nutrient uptake > nitrogen assimilation > nitrate assimilation
